Cell wall organisation > cell wall proteins > hydroxyproline-rich glycoprotein activities > proline-rich protein activities
Brassica oleracea, MapMan bin assignment (PLAZA 5.0)

Identifier: 21.4.1.2
Parent bin: Cell wall organisation > cell wall proteins > hydroxyproline-rich glycoprotein activities
Child terms with annotated genes: Cell wall organisation > cell wall proteins > hydroxyproline-rich glycoprotein activities > proline-rich protein activities > glycoprotein (8)

Cell wall organisation > cell wall proteins > hydroxyproline-rich glycoprotein activities > proline-rich protein activities > glycoprotein (8):
BolC2t09899H, BolC3t16081H, BolC4t21673H, BolC4t21736H, BolC4t24585H, BolC4t24586H, BolC4t28769H, BolC6t38006H
